Organism: Neisseria cinerea. Proteins placed by automatic annotation (unreviewed entries).

Sub-pathway: XMP from IMP
Step 1 of 1: IMP dehydrogenase (EC 1.1.1.205). Genes: guaB (I6G28_04870, A0A7T3BMH8)
  IMP + NAD(+) + H2O = XMP + NADH + H(+) [RHEA:11708]

Pathway: XMP biosynthesis via de novo pathway (purine metabolism) in Neisseria cinerea.
